5-methoxycarbonylmethyl-2-thiouridine-tRNA biosynthesis in Anopheles minimus

Class: tRNA modification. Proteins placed by automatic annotation (unreviewed entries).

Member. Genes: AMIN010181 (A0A182WIH7)
  ATP + H2O = ADP + phosphate + H(+) [RHEA:13065]
Member: tRNA carboxymethyluridine synthase (EC 2.3.1.311). Genes: AMIN005999 (A0A182W6N4)
  uridine(34) in tRNA + acetyl-CoA + S-adenosyl-L-methionine + H2O = 5-(carboxymethyl)uridine(34) in tRNA + 5'-deoxyadenosine + L-methionine + CoA + 2 H(+) [RHEA:61020]
Other members. Genes: AMIN000322 (A0A182VQJ3), AMIN003781 (A0A182W0C4), AMIN004959 (A0A182W3P8), AMIN007661 (A0A182WBD2), AMIN010729 (A0A182WK17), AMIN011154 (A0A182WL75), AMIN011165 (A0A182WL86), AMIN015877 (A0A1Y9IVZ6)
